# Protein modification > phosphorylation > TKL protein kinase superfamily > receptor-like protein kinase (RLCK-XII)

Organism: Setaria viridis
Source: MapMan bin assignment (PLAZA 5.0)

Genes assigned to this bin (5):
- LOC117840200 (serine/threonine-protein kinase BSK2)
- LOC117849713 (probable serine/threonine-protein kinase BSK3)
- LOC117837786 (serine/threonine-protein kinase BSK5)
- LOC117840332 (serine/threonine-protein kinase BSK1-2)
- LOC117838999 (serine/threonine-protein kinase BSK1-2)

Identifier: 18.4.1.42
Parent bin: Protein modification > phosphorylation > TKL protein kinase superfamily
